Tryptophan metabolism - Bacillus spizizenii T30
KEGG pathway bit00380
Organism: Bacillus spizizenii T30 (Prokaryotes > Bacteria > Bacilli > Bacillus)
Projected from a reference pathway through KEGG orthologs, so not all of it need apply to this organism.
Class: Metabolism > Amino acid metabolism

Reactions
- 3-Hydroxyanthranilate => Cinnavalininate. 2 3-Hydroxyanthranilate + 4 Oxygen <=> Cinnavalininate + 2 Superoxide + 2 Hydrogen peroxide + 2 H+ (R02670, EC 1.11.1.6). Catalysed by catalase: BIS30_09090, BIS30_09300, BIS30_15095.
- Indole-3-acetaldehyde => Indole-3-acetate. Indole-3-acetaldehyde + NAD+ + H2O <=> Indole-3-acetate + NADH + H+ (R02678, EC 1.2.1.3). Catalysed by aldehyde dehydrogenase (NAD+): BIS30_00185, BIS30_08700, BIS30_09200, BIS30_09805.
- L-Tryptophan => Indolepyruvate. L-Tryptophan + H2O + Oxygen <=> Indolepyruvate + Ammonia + Hydrogen peroxide (R00677, EC 1.4.3.2). Catalysed by L-amino-acid oxidase: BIS30_00055.
- 3-Hydroxykynurenamine => 4,8-Dihydroxyquinoline. 3-Hydroxykynurenamine + Oxygen <=> 4,8-Dihydroxyquinoline + Ammonia + Hydrogen peroxide (R04907, EC 1.4.3.4). Catalysed by monoamine oxidase: BIS30_00055.
- 2-Oxoadipate => Glutaryl-CoA. 2-Oxoadipate + CoA + NAD+ <=> Glutaryl-CoA + CO2 + NADH + H+ (R01933, EC 1.2.1.-). Catalysed by dihydrolipoyl dehydrogenase: BIS30_01745, acoL (BIS30_14655), BIS30_18120; 2-oxoglutarate dehydrogenase E2 component (dihydrolipoamide succinyltransferase): BIS30_00210.
- Acetoacetyl-CoA => Acetyl-CoA. 2 Acetyl-CoA <=> CoA + Acetoacetyl-CoA (R00238, EC 2.3.1.9). Catalysed by acetyl-CoA C-acetyltransferase: BIS30_01800, BIS30_15880.
- 5-Hydroxykynurenamine => 4,6-Dihydroxyquinoline. 5-Hydroxykynurenamine + H2O + Oxygen <=> 4,6-Dihydroxyquinoline + Ammonia + Hydrogen peroxide + H2O (R04908, EC 1.4.3.4). Catalysed by monoamine oxidase: BIS30_00055.
- Serotonin => 5-Hydroxyindoleacetaldehyde. Serotonin + H2O + Oxygen <=> 5-Hydroxyindoleacetaldehyde + Ammonia + Hydrogen peroxide (R02908, EC 1.4.3.4). Catalysed by monoamine oxidase: BIS30_00055.
- 5-Hydroxyindoleacetaldehyde => 5-Hydroxyindoleacetate. 5-Hydroxyindoleacetaldehyde + NAD+ + H2O <=> 5-Hydroxyindoleacetate + H+ + NADH (R04903, EC 1.2.1.3). Catalysed by aldehyde dehydrogenase (NAD+): BIS30_00185, BIS30_08700, BIS30_09200, BIS30_09805.
- Melatonin => 6-Hydroxymelatonin. Melatonin + [Reduced NADPH---hemoprotein reductase] + Oxygen <=> 6-Hydroxymelatonin + [Oxidized NADPH---hemoprotein reductase] + H2O (R03629, EC 1.14.14.1). Catalysed by cytochrome P450 / NADPH-cytochrome P450 reductase: BIS30_02955, BIS30_14245.
- Tryptamine => Indole-3-acetaldehyde. Tryptamine + H2O + Oxygen <=> Indole-3-acetaldehyde + Ammonia + Hydrogen peroxide (R02173, EC 1.4.3.4). Catalysed by monoamine oxidase: BIS30_00055.

Compounds on the reference map, across all species
Acetyl-CoA; L-Tryptophan; Anthranilate; 2-Oxoadipate; L-Kynurenine; Indolepyruvate; Acetoacetyl-CoA; Tryptamine; Indole; Glutaryl-CoA; 3-Hydroxyanthranilate; Indole-3-acetaldehyde; 5-Hydroxy-L-tryptophan; Serotonin; Crotonoyl-CoA; Indole-3-acetate; Indole-3-ethanol; N-Acetylserotonin; 7,8-Dihydroxykynurenate; (S)-3-Hydroxybutanoyl-CoA; 7,8-Dihydro-7,8-dihydroxykynurenate; 4-(2-Aminophenyl)-2,4-dioxobutanoate; Melatonin; 4-Hydroxy-2-quinolinecarboxylic acid; 2-Aminophenol; 2-Aminophenoxazin-3-one; N-Acetylisatin; 2-Aminomuconate; N-Acetylindoxyl; Xanthurenic acid; (Indol-3-yl)acetamide; L-Formylkynurenine; 2,3-Dihydroxyindole; Indole-3-acetaldehyde oxime; 3-Indoleacetonitrile; 3-Hydroxy-L-kynurenine; (Indol-3-yl)glycolaldehyde; gamma-Oxalocrotonate; 2-Formylaminobenzaldehyde; Quinolinate; 2-Aminomuconate semialdehyde; 2-Amino-3-carboxymuconate semialdehyde; 5-Hydroxyindoleacetaldehyde; 5-Hydroxyindoleacetate; 3-Hydroxykynurenamine; 4,8-Dihydroxyquinoline; 5-Hydroxykynurenamine; 4,6-Dihydroxyquinoline; Cinnavalininate; 5-(3'-Carboxy-3'-oxopropenyl)-4,6-dihydroxypicolinate; Formyl-N-acetyl-5-methoxykynurenamine; 6-Hydroxymelatonin; 3-Methylindolepyruvate; 4-(2-Amino-3-hydroxyphenyl)-2,4-dioxobutanoate; 5-Hydroxyindolepyruvate; Formyl-5-hydroxykynurenamine; 5-Hydroxy-N-formylkynurenine; 5-Hydroxykynurenine; 4-(2-Amino-5-hydroxyphenyl)-2,4-dioxobutanoate; Formylanthranilate; 5-(2'-Formylethyl)-4,6-dihydroxypicolinate; 5-(2'-Carboxyethyl)-4,6-dihydroxypicolinate; 5-(3'-Carboxy-3'-oxopropyl)-4,6-dihydroxypicolinate; Indoxyl; 5-Methoxytryptamine; 5-Methoxyindoleacetate; 6-Hydroxykynurenate; 8-Methoxykynurenate; 3-Methoxyanthranilate; 5-Hydroxyindoleacetylglycine; 3-Methyldioxyindole; 2-Formaminobenzoylacetate; Glucobrassicin; N-Methylserotonin; N-Methyltryptamine; Skatole; Picolinic acid; Indolylmethylthiohydroximate; Indolylmethyl-desulfoglucosinolate; S-(Indolylmethylthiohydroximoyl)-L-cysteine; N-Hydroxyl-tryptamine; (R)-(Indol-3-yl)lactate; 2-Oxoindole-3-acetate

Related pathways
- Glycolysis / Gluconeogenesis; Benzoate degradation; Phenylalanine, tyrosine and tryptophan biosynthesis; Aminobenzoate degradation; Nicotinate and nicotinamide metabolism
